Pathway: Histidine metabolism - Alnus glutinosa (common alder)
KEGG pathway aglu00340
Organism: Alnus glutinosa (common alder) (Eukaryotes > Plants > Eudicots > Birch family)
Genes are placed on KEGG's reference pathway by orthology. The organism may not use every step.
Class: Metabolism > Amino acid metabolism

[Histidine biosynthesis, PRPP => histidine (module M00026, complete in this genome)]
Step 1: 5-Phospho-alpha-D-ribose 1-diphosphate <=> 1-(5-Phospho-D-ribosyl)-ATP. 1-(5-Phospho-D-ribosyl)-ATP + Diphosphate <=> ATP + 5-Phospho-alpha-D-ribose 1-diphosphate (R01071, EC 2.4.2.17). Catalysed by ATP phosphoribosyltransferase: 133882727.
Step 2: 1-(5-Phospho-D-ribosyl)-ATP => Phosphoribosyl-AMP. 1-(5-Phospho-D-ribosyl)-ATP + H2O <=> Phosphoribosyl-AMP + Diphosphate (R04035, EC 3.6.1.31). Catalysed by phosphoribosyl-AMP cyclohydrolase / phosphoribosyl-ATP pyrophosphohydrolase: 133860106.
Step 3: Phosphoribosyl-AMP => 5-(5-Phospho-D-ribosylaminoformimino)-1-(5-phosphoribosyl)-imidazole-4-carboxamide. Phosphoribosyl-AMP + H2O <=> 5-(5-Phospho-D-ribosylaminoformimino)-1-(5-phosphoribosyl)-imidazole-4-carboxamide (R04037, EC 3.5.4.19). Catalysed by phosphoribosyl-AMP cyclohydrolase / phosphoribosyl-ATP pyrophosphohydrolase: 133860106.
Step 4: 5-(5-Phospho-D-ribosylaminoformimino)-1-(5-phosphoribosyl)-imidazole-4-carboxamide <=> N-(5'-Phospho-D-1'-ribulosylformimino)-5-amino-1-(5''-phospho-D-ribosyl)-4-imidazolecarboxamide (R04640, EC 5.3.1.16). Catalysed by phosphoribosylformimino-5-aminoimidazole carboxamide ribotide isomerase: 133873642.
Step 5: N-(5'-Phospho-D-1'-ribulosylformimino)-5-amino-1-(5''-phospho-D-ribosyl)-4-imidazolecarboxamide => D-erythro-1-(Imidazol-4-yl)glycerol 3-phosphate. N-(5'-Phospho-D-1'-ribulosylformimino)-5-amino-1-(5''-phospho-D-ribosyl)-4-imidazolecarboxamide + L-Glutamine <=> D-erythro-1-(Imidazol-4-yl)glycerol 3-phosphate + 1-(5'-Phosphoribosyl)-5-amino-4-imidazolecarboxamide + L-Glutamate (R04558, EC 4.3.2.10). Catalysed by imidazole glycerol-phosphate synthase: 133875302.
Step 6: D-erythro-1-(Imidazol-4-yl)glycerol 3-phosphate => 3-(Imidazol-4-yl)-2-oxopropyl phosphate. D-erythro-1-(Imidazol-4-yl)glycerol 3-phosphate <=> 3-(Imidazol-4-yl)-2-oxopropyl phosphate + H2O (R03457, EC 4.2.1.19). Catalysed by imidazoleglycerol-phosphate dehydratase: 133882513.
Step 7: 3-(Imidazol-4-yl)-2-oxopropyl phosphate <=> L-Histidinol phosphate. L-Histidinol phosphate + 2-Oxoglutarate <=> 3-(Imidazol-4-yl)-2-oxopropyl phosphate + L-Glutamate (R03243, EC 2.6.1.9). Catalysed by histidinol-phosphate aminotransferase: 133865692.
Step 8: L-Histidinol phosphate => L-Histidinol. L-Histidinol phosphate + H2O <=> L-Histidinol + Orthophosphate (R03013, EC 3.1.3.15). Catalysed by inositol-phosphate phosphatase / L-galactose 1-phosphate phosphatase / histidinol-phosphatase: 133882813.
Step 9: L-Histidinol => L-Histidinal. L-Histidinol + NAD+ <=> L-Histidinal + NADH + H+ (R03012, EC 1.1.1.23). Catalysed by histidinol dehydrogenase: 133881802.
Step 10: L-Histidinal => L-Histidine. L-Histidinal + H2O + NAD+ <=> L-Histidine + NADH + H+ (R01163, EC 1.1.1.23). Catalysed by histidinol dehydrogenase: 133881802.

[Further reactions]
- L-Glutamate + L-Cysteine => gamma-L-Glutamyl-L-cysteine. ATP + L-Glutamate + L-Cysteine <=> ADP + Orthophosphate + gamma-L-Glutamyl-L-cysteine (R00894, EC 6.3.2.2). Catalysed by glutamate---cysteine ligase: 133854243.
- Imidazole-4-acetaldehyde => Imidazole-4-acetate. Imidazole-4-acetaldehyde + NAD+ + H2O <=> Imidazole-4-acetate + NADH + H+ (R04065, EC 1.2.1.3). Catalysed by aldehyde dehydrogenase (NAD+): 133851237, 133857059, 133859818, 133865583, 133866810, 133874958, 133878262, 133879857; aldehyde dehydrogenase family 7 member A1: 133857180.
- Carnosine => beta-Alanyl-N(pi)-methyl-L-histidine. S-Adenosyl-L-methionine + Carnosine <=> S-Adenosyl-L-homocysteine + beta-Alanyl-N(pi)-methyl-L-histidine (R02144, EC 2.1.1.22). Catalysed by carnosine N-methyltransferase: 133861625.

[Modules complete in this genome]
- Histidine biosynthesis, PRPP => histidine (M00026)
